Amino Acid Metabolism in Alicyclobacillus herbarius DSM 13609
Subsystem of EMBL GEMs Alicyclobacillus herbarius DSM 13609, a genome-scale metabolic model of Alicyclobacillus herbarius DSM 13609. It holds 6 reactions and 5 genes.
The model file names no subsystems; reactions are grouped by the subsystem or pathway that their identifiers have in BiGG, VMH, KEGG or MetaCyc, so a group may be only a fragment of its pathway.

reaction | equation | compartment | EC | gene rule | PMID
L-alanine dehydrogenase | L-Alanine + H2O + Nicotinamide adenine dinucleotide => H+ + Nicotinamide adenine dinucleotide - reduced + Ammonium + Pyruvate | cytosol | 1.4.1.1 | WP_026962352.1 | -
Glutamate synthase (Ferredoxin) | 2-Oxoglutarate + L-Glutamine + 2 H+ + Ferredoxin (reduced form 4:2) => 2 L-Glutamate + Ferredoxin (oxidized form 4:2) | cytosol | - | WP_051344331.1 | -
Ornithine transacetylase | N2-Acetyl-L-ornithine + L-Glutamate <=> N-Acetyl-L-glutamate + Ornithine | cytosol | 2.3.1.35 | WP_026961180.1 or WP_026961585.1 | -
Phenylacetate-CoA ligase (hydroxyphenylacetate) | ATP + Coenzyme A + 4-Hydroxyphenylacetate => AMP + Diphosphate + 4 Hydroxyphenylacetyl CoA C29H42N7O18P3S | cytosol | 6.2.1.- | WP_035452497.1 | -
Phenylacetate-CoA ligase (indoleacetate) | ATP + Coenzyme A + Indole 3 acetate => AMP + Diphosphate + S-2-(indol-3-yl)acetyl-CoA | cytosol | - | WP_035452497.1 | -
Phosphoserine:homoserine phosphotransferase | L-Homoserine + O-Phospho-L-serine => O-Phospho-L-homoserine + L-Serine | cytosol | - | - | -

Genes: WP_026962352.1, WP_051344331.1, WP_026961180.1, WP_026961585.1, WP_035452497.1